Lipoic acid metabolism - Mixta hanseatica
KEGG pathway mhan00785
Organism: Mixta hanseatica (Prokaryotes > Bacteria > Enterobacteria > Mixta)
Derived from the reference map by orthology, which does not show that the pathway is active here.
Only part of this genome's gene assignments is listed here.
Class: Metabolism > Metabolism of cofactors and vitamins

Pyruvate oxidation, pyruvate => acetyl-CoA (module M00307, complete in this genome):
1. Pyruvate + Thiamin diphosphate => 2-(alpha-Hydroxyethyl)thiamine diphosphate. Pyruvate + Thiamin diphosphate <=> 2-(alpha-Hydroxyethyl)thiamine diphosphate + CO2 (R00014, EC 1.2.4.1). Catalysed by pyruvate dehydrogenase E1 component: aceE (K6958_04090).
2. 2-(alpha-Hydroxyethyl)thiamine diphosphate + Enzyme N6-(lipoyl)lysine <=> [Dihydrolipoyllysine-residue acetyltransferase] S-acetyldihydrolipoyllysine + Thiamin diphosphate (R03270, EC 1.2.4.1). Catalysed by pyruvate dehydrogenase E1 component: aceE.
3. [Dihydrolipoyllysine-residue acetyltransferase] S-acetyldihydrolipoyllysine => Acetyl-CoA + Enzyme N6-(dihydrolipoyl)lysine. Acetyl-CoA + Enzyme N6-(dihydrolipoyl)lysine <=> CoA + [Dihydrolipoyllysine-residue acetyltransferase] S-acetyldihydrolipoyllysine (R02569, EC 2.3.1.12). Catalysed by pyruvate dehydrogenase E2 component (dihydrolipoyllysine-residue acetyltransferase): aceF (K6958_04095).
  Alternative to steps 1-3: Pyruvate => Acetyl-CoA. Pyruvate + CoA + NAD+ <=> Acetyl-CoA + CO2 + NADH + H+ (R00209, EC 1.2.1.104). Catalysed by pyruvate dehydrogenase E1 component: aceE; dihydrolipoyl dehydrogenase: lpdA (K6958_04100); pyruvate dehydrogenase E2 component (dihydrolipoyllysine-residue acetyltransferase): aceF.
4. Enzyme N6-(dihydrolipoyl)lysine <=> Enzyme N6-(lipoyl)lysine. Enzyme N6-(dihydrolipoyl)lysine + NAD+ <=> Enzyme N6-(lipoyl)lysine + NADH + H+ (R07618, EC 1.8.1.4). Catalysed by dihydrolipoyl dehydrogenase: lpdA.

Lipoic acid biosynthesis, plants and bacteria, octanoyl-ACP => dihydrolipoyl-E2/H (module M00881, complete in this genome):
1. Octanoyl-[acp] => [Lipoyl-carrier protein E2]-N6-octanoyl-L-lysine. Octanoyl-[acp] + Lipoyl-carrier protein E2 <=> [Lipoyl-carrier protein E2]-N6-octanoyl-L-lysine + Acyl-carrier protein (R12427, EC 2.3.1.181). Catalysed by lipoyl(octanoyl) transferase: lipB (K6958_06555).
2. [Lipoyl-carrier protein E2]-N6-octanoyl-L-lysine => Enzyme N6-(dihydrolipoyl)lysine. [Lipoyl-carrier protein E2]-N6-octanoyl-L-lysine + [Fe-S] cluster scaffold protein carrying a [4Fe-4S]2+ cluster + 2 S-Adenosyl-L-methionine + 2 Reduced [2Fe-2S] ferredoxin + 8 H+ <=> Enzyme N6-(dihydrolipoyl)lysine + [Fe-S] cluster scaffold protein + 2 Hydrogen sulfide + 4 Fe2+ + 2 L-Methionine + 2 5'-Deoxyadenosine + 2 Oxidized [2Fe-2S] ferredoxin (R12423, EC 2.8.1.8). Catalysed by lipoyl synthase: lipA (K6958_06550).
3. From the substrate of step 1: Octanoyl-[acp] => [Glycine cleavage system H]-N6-octanoyl-L-lysine. Octanoyl-[acp] + Glycine cleavage system H <=> [Glycine cleavage system H]-N6-octanoyl-L-lysine + Acyl-carrier protein (R12428, EC 2.3.1.181). Catalysed by lipoyl(octanoyl) transferase: lipB.
4. [Glycine cleavage system H]-N6-octanoyl-L-lysine => Dihydrolipoylprotein. [Glycine cleavage system H]-N6-octanoyl-L-lysine + [Fe-S] cluster scaffold protein carrying a [4Fe-4S]2+ cluster + 2 S-Adenosyl-L-methionine + 2 Reduced [2Fe-2S] ferredoxin + 8 H+ <=> Dihydrolipoylprotein + [Fe-S] cluster scaffold protein + 2 Hydrogen sulfide + 4 Fe2+ + 2 L-Methionine + 2 5'-Deoxyadenosine + 2 Oxidized [2Fe-2S] ferredoxin (R12424, EC 2.8.1.8). Catalysed by lipoyl synthase: lipA.

Glycine cleavage system (module M00621, complete in this genome):
1. Glycine + Lipoylprotein <=> [Protein]-S8-aminomethyldihydrolipoyllysine + CO2 (R03425, EC 1.4.4.2). Catalysed by glycine cleavage system P protein (glycine dehydrogenase): gcvP (K6958_16820).
2. [Protein]-S8-aminomethyldihydrolipoyllysine + Tetrahydrofolate <=> Dihydrolipoylprotein + 5,10-Methylenetetrahydrofolate + Ammonia (R04125, EC 2.1.2.10). Catalysed by glycine cleavage system T protein (aminomethyltransferase): gcvT (K6958_16830).
3. Dihydrolipoylprotein <=> Lipoylprotein. Dihydrolipoylprotein + NAD+ <=> Lipoylprotein + NADH + H+ (R03815, EC 1.8.1.4). Catalysed by dihydrolipoyl dehydrogenase: lpdA.
4. From the substrate of step 2: Glycine + Tetrahydrofolate => Ammonia + 5,10-Methylenetetrahydrofolate. Glycine + Tetrahydrofolate + NAD+ <=> 5,10-Methylenetetrahydrofolate + Ammonia + CO2 + NADH + H+ (R01221, EC 1.4.1.27). Catalysed by glycine cleavage system P protein (glycine dehydrogenase): gcvP; dihydrolipoyl dehydrogenase: lpdA; glycine cleavage system T protein (aminomethyltransferase): gcvT; glycine cleavage system H protein: gcvH (K6958_16825).

Further reactions:
  2-Oxoglutarate + Thiamin diphosphate => 3-Carboxy-1-hydroxypropyl-ThPP. 2-Oxoglutarate + Thiamin diphosphate <=> 3-Carboxy-1-hydroxypropyl-ThPP + CO2 (R00621, EC 1.2.4.2). Catalysed by 2-oxoglutarate dehydrogenase E1 component: sucA (K6958_06855).
  3-Carboxy-1-hydroxypropyl-ThPP + Enzyme N6-(lipoyl)lysine <=> [Dihydrolipoyllysine-residue succinyltransferase] S-succinyldihydrolipoyllysine + Thiamin diphosphate (R03316, EC 1.2.4.2). Catalysed by 2-oxoglutarate dehydrogenase E1 component: sucA.
  [Dihydrolipoyllysine-residue succinyltransferase] S-glutaryldihydrolipoyllysine => Enzyme N6-(dihydrolipoyl)lysine + Glutaryl-CoA. Glutaryl-CoA + Enzyme N6-(dihydrolipoyl)lysine <=> CoA + [Dihydrolipoyllysine-residue succinyltransferase] S-glutaryldihydrolipoyllysine (R02571, EC 2.3.1.61). Catalysed by 2-oxoglutarate dehydrogenase E2 component (dihydrolipoamide succinyltransferase): odhB (K6958_06860).
  [Dihydrolipoyllysine-residue succinyltransferase] S-succinyldihydrolipoyllysine => Succinyl-CoA + Enzyme N6-(dihydrolipoyl)lysine. Succinyl-CoA + Enzyme N6-(dihydrolipoyl)lysine <=> CoA + [Dihydrolipoyllysine-residue succinyltransferase] S-succinyldihydrolipoyllysine (R02570, EC 2.3.1.61). Catalysed by 2-oxoglutarate dehydrogenase E2 component (dihydrolipoamide succinyltransferase): odhB.

Modules complete in this genome:
  Glycine cleavage system (M00621)
  Pyruvate oxidation, pyruvate => acetyl-CoA (M00307)
  Lipoic acid biosynthesis, plants and bacteria, octanoyl-ACP => dihydrolipoyl-E2/H (M00881)
